1-deoxy-D-xylulose 5-phosphate biosynthesis in Sporolactobacillus shoreae

Class: Metabolic intermediate biosynthesis. Proteins placed by automatic annotation (unreviewed entries).

Sub-pathway: 1-deoxy-D-xylulose 5-phosphate from D-glyceraldehyde 3-phosphate and pyruvate
Step 1 of 1: 1-deoxy-D-xylulose-5-phosphate synthase (EC 2.2.1.7). Genes: dxs (E4665_15605, A0A4Z0GJB9)
  D-glyceraldehyde 3-phosphate + pyruvate + H(+) = 1-deoxy-D-xylulose 5-phosphate + CO2 [RHEA:12605]
